Carbon fixation in photosynthetic organisms - Vibrio alginolyticus
KEGG pathway vag00710
Organism: Vibrio alginolyticus (Prokaryotes > Bacteria > other Gammaproteobacteria > Vibrio)
Derived from the reference map by orthology, which does not show that the pathway is active here.
Class: Metabolism > Energy metabolism

[CAM (Crassulacean acid metabolism), dark (module M00168, complete in this genome)]
1. Phosphoenolpyruvate + CO2 => Oxaloacetate. Orthophosphate + Oxaloacetate <=> H2O + Phosphoenolpyruvate + CO2 (R00345, EC 4.1.1.31). Catalysed by phosphoenolpyruvate carboxylase: N646_1856.
2. Oxaloacetate => (S)-Malate. (S)-Malate + NAD+ <=> Oxaloacetate + NADH + H+ (R00342, EC 1.1.1.37). Catalysed by malate dehydrogenase: N646_2514.

[Reductive pentose phosphate cycle (Calvin cycle) (module M00165, partly present)]
1. CO2 + D-Ribulose 1,5-bisphosphate => 3-Phospho-D-glycerate. Reaction R00024. No gene is listed for this step.
2. 3-Phospho-D-glycerate => 3-Phospho-D-glyceroyl phosphate. ATP + 3-Phospho-D-glycerate <=> ADP + 3-Phospho-D-glyceroyl phosphate (R01512, EC 2.7.2.3). Catalysed by phosphoglycerate kinase: N646_1690.
3. 3-Phospho-D-glyceroyl phosphate => D-Glyceraldehyde 3-phosphate. D-Glyceraldehyde 3-phosphate + Orthophosphate + NAD+ <=> 3-Phospho-D-glyceroyl phosphate + NADH + H+ (R01061, EC 1.2.1.12). Catalysed by glyceraldehyde 3-phosphate dehydrogenase (phosphorylating): N646_1264, N646_3885.
4. D-Glyceraldehyde 3-phosphate <=> Glycerone phosphate (R01015, EC 5.3.1.1). Catalysed by triosephosphate isomerase (TIM): N646_2429.
5. D-Glyceraldehyde 3-phosphate + Glycerone phosphate => D-Fructose 1,6-bisphosphate. D-Fructose 1,6-bisphosphate <=> Glycerone phosphate + D-Glyceraldehyde 3-phosphate (R01068, EC 4.1.2.13). Catalysed by fructose-bisphosphate aldolase, class II: N646_1689.
6. D-Fructose 1,6-bisphosphate => D-Fructose 6-phosphate. D-Fructose 1,6-bisphosphate + H2O <=> D-Fructose 6-phosphate + Orthophosphate (R00762, EC 3.1.3.11). Catalysed by fructose-1,6-bisphosphatase II: N646_2436; fructose-1,6-bisphosphatase I: N646_2501.
7. D-Fructose 6-phosphate + D-Glyceraldehyde 3-phosphate <=> D-Erythrose 4-phosphate + D-Xylulose 5-phosphate (R01067, EC 2.2.1.1). Catalysed by transketolase: N646_1694, N646_3933.
8. D-Erythrose 4-phosphate + Glycerone phosphate => Sedoheptulose 1,7-bisphosphate. Sedoheptulose 1,7-bisphosphate <=> Glycerone phosphate + D-Erythrose 4-phosphate (R01829, EC 4.1.2.13). Catalysed by fructose-bisphosphate aldolase, class II: N646_1689.
9. From the product of step 7: D-Erythrose 4-phosphate + D-Fructose 6-phosphate => Sedoheptulose 7-phosphate + D-Glyceraldehyde 3-phosphate. Sedoheptulose 7-phosphate + D-Glyceraldehyde 3-phosphate <=> D-Erythrose 4-phosphate + D-Fructose 6-phosphate (R08575, EC 2.2.1.2). Catalysed by transaldolase: N646_3934.
10. From the product of step 8: Sedoheptulose 1,7-bisphosphate => Sedoheptulose 7-phosphate. Reaction R01845. No gene is listed for this step.
11. Sedoheptulose 7-phosphate + D-Glyceraldehyde 3-phosphate <=> D-Ribose 5-phosphate + D-Xylulose 5-phosphate (R01641, EC 2.2.1.1). Catalysed by transketolase: N646_1694, N646_3933.
12. D-Ribose 5-phosphate <=> D-Ribulose 5-phosphate (R01056, EC 5.3.1.6). Catalysed by ribose 5-phosphate isomerase A: N646_1682.
13. From the product of step 11: D-Xylulose 5-phosphate => D-Ribulose 5-phosphate. D-Ribulose 5-phosphate <=> D-Xylulose 5-phosphate (R01529, EC 5.1.3.1). Catalysed by ribulose-phosphate 3-epimerase: N646_1835.
14. D-Ribulose 5-phosphate => D-Ribulose 1,5-bisphosphate. ATP + D-Ribulose 5-phosphate <=> ADP + D-Ribulose 1,5-bisphosphate (R01523, EC 2.7.1.19). Catalysed by phosphoribulokinase: N646_1884.

[Further reactions]
Oxaloacetate => Phosphoenolpyruvate. ATP + Oxaloacetate <=> ADP + Phosphoenolpyruvate + CO2 (R00341, EC 4.1.1.49). Catalysed by phosphoenolpyruvate carboxykinase (ATP): N646_2318.
(S)-Malate <=> Pyruvate + CO2. (S)-Malate + NADP+ <=> Pyruvate + CO2 + NADPH + H+ (R00216, EC 1.1.1.40). Catalysed by malate dehydrogenase (oxaloacetate-decarboxylating)(NADP+): N646_1862.

[Modules complete in this genome]
CAM (Crassulacean acid metabolism), dark (M00168)
